Phospholipid metabolism in Microvirga thermotolerans

Class: Lipid metabolism. Proteins placed by automatic annotation (unreviewed entries).

Member: acyl phosphate:glycerol-3-phosphate acyltransferase (EC 2.3.1.275). Genes: plsY (GDR74_10645, A0A5P9JV10)
  an acyl phosphate + sn-glycerol 3-phosphate = a 1-acyl-sn-glycero-3-phosphate + phosphate [RHEA:34075]
Member: phosphate acyltransferase (EC 2.3.1.274). Genes: plsX (GDR74_10295, A0A5P9JZ95)
  a fatty acyl-[ACP] + phosphate = an acyl phosphate + holo-[ACP] [RHEA:42292]
